# RNA degradation - Entomobacter blattae
KEGG pathway ebla03018
Organism: Entomobacter blattae (Prokaryotes > Bacteria > Alphaproteobacteria > Entomobacter)
Projected from a reference pathway through KEGG orthologs, so not all of it need apply to this organism.
Class: Genetic Information Processing > Folding, sorting and degradation

[Genes]
* rppH (JGUZn3_00130): RNA pyrophosphohydrolase [K08311; EC 3.6.1.-]
* rne_2 (JGUZn3_23450): Ribonuclease E [K08300; EC 3.1.26.12]
* eno (JGUZn3_14860): Enolase [K01689; EC 4.2.1.11]
* pnp (JGUZn3_04510): Polyribonucleotide nucleotidyltransferase [K00962; EC 2.7.7.8]
* rhlE_2 (JGUZn3_22820): ATP-dependent RNA helicase RhlE [K11927; EC 5.6.2.7]
* deaD (JGUZn3_06640): ATP-dependent RNA helicase DeaD [K05592; EC 5.6.2.7]
* recQ (JGUZn3_13710): ATP-dependent DNA helicase RecQ [K03654; EC 5.6.2.4]
* rho_1 (JGUZn3_04990): Transcription termination factor Rho [K03628]
* rnj (JGUZn3_16760): Ribonuclease J [K12574; EC 3.1.-.-]
* dnaK (JGUZn3_05520): Chaperone protein DnaK [K04043]
* groL5 (JGUZn3_13050): 60 kDa chaperonin 5 [K04077; EC 5.6.1.7]
* hfq (JGUZn3_17470): RNA-binding protein Hfq [K03666]
* ppk (JGUZn3_13350): Polyphosphate kinase [K00937; EC 2.7.4.1]
* cca (JGUZn3_00170): CCA-adding enzyme [K00970; EC 2.7.7.19]
